MapMan bin: Vesicle trafficking > endocytic trafficking > ESCRT-mediated sorting
Species: Petunia axillaris
Database: MapMan bin assignment (PLAZA 5.0)
Identifier: 22.4.1
Parent bin: Vesicle trafficking > endocytic trafficking
Child terms with annotated genes: Vesicle trafficking > endocytic trafficking > ESCRT-mediated sorting > ESCRT-I complex (8); Vesicle trafficking > endocytic trafficking > ESCRT-mediated sorting > ESCRT-II complex (3); Vesicle trafficking > endocytic trafficking > ESCRT-mediated sorting > ESCRT-III complex (19); Vesicle trafficking > endocytic trafficking > ESCRT-mediated sorting > VPS4-VTA1 ESCRT-disassembly complex (4); Vesicle trafficking > endocytic trafficking > ESCRT-mediated sorting > ESCRT-regulatory factor (ISTL) (16)

Vesicle trafficking > endocytic trafficking > ESCRT-mediated sorting > ESCRT-I complex (8):
Peaxi162Scf00016g00134, Peaxi162Scf00068g01814, Peaxi162Scf00079g00103, Peaxi162Scf00110g00816, Peaxi162Scf00146g00018, Peaxi162Scf00146g00068, Peaxi162Scf00262g00025, Peaxi162Scf00640g00024

Vesicle trafficking > endocytic trafficking > ESCRT-mediated sorting > ESCRT-II complex (3):
Peaxi162Scf00052g00336, Peaxi162Scf00647g00319, Peaxi162Scf00387g00210

Vesicle trafficking > endocytic trafficking > ESCRT-mediated sorting > ESCRT-III complex (19):
Peaxi162Scf00038g00126, Peaxi162Scf00114g00811, Peaxi162Scf00120g01529, Peaxi162Scf00169g00092, Peaxi162Scf00207g01136, Peaxi162Scf00240g00129, Peaxi162Scf00247g00516, Peaxi162Scf00328g00527, Peaxi162Scf00354g00067, Peaxi162Scf00439g00048, Peaxi162Scf00498g00027, Peaxi162Scf00498g00721, Peaxi162Scf00519g00041, Peaxi162Scf00643g00047, Peaxi162Scf00840g00114, Peaxi162Scf00860g00435, Peaxi162Scf00892g00008, Peaxi162Scf00987g00413, Peaxi162Scf01205g00036

Vesicle trafficking > endocytic trafficking > ESCRT-mediated sorting > VPS4-VTA1 ESCRT-disassembly complex (4):
Peaxi162Scf00086g02522, Peaxi162Scf00091g00116, Peaxi162Scf00173g00822, Peaxi162Scf00235g00721

Vesicle trafficking > endocytic trafficking > ESCRT-mediated sorting > ESCRT-regulatory factor (ISTL) (16):
Peaxi162Scf00015g00049, Peaxi162Scf00034g00824, Peaxi162Scf00132g00525, Peaxi162Scf00207g00949, Peaxi162Scf00267g01222, Peaxi162Scf00300g00516, Peaxi162Scf00382g00008, Peaxi162Scf00382g00132, Peaxi162Scf00560g00113, Peaxi162Scf00814g00235, Peaxi162Scf00951g00018, Peaxi162Scf00970g00006, Peaxi162Scf00992g00313, Peaxi162Scf00998g00029, Peaxi162Scf01261g00125, Peaxi162Scf02133g00014
